Organism: Saccharum spontaneum
Source: MapMan bin assignment (PLAZA 5.0) (part 2 of 3)

Phosphorylation, continued:
Sspon.01G0055130-1C, Sspon.01G0055130-2D, Sspon.01G0056380-1C, Sspon.01G0058290-1P, Sspon.01G0059150-1D, Sspon.01G0060190-1D, Sspon.01G0060330-1D, Sspon.01G0061070-1D, Sspon.01G0061110-1D, Sspon.01G0061630-1D, Sspon.01G0061760-1D, Sspon.01G0061760-1P, Sspon.01G0062050-1D, Sspon.01G0062400-1D, Sspon.02G0000070-1A, Sspon.02G0000070-2B, Sspon.02G0000070-3C, Sspon.02G0000070-4D, Sspon.02G0000360-1A, Sspon.02G0000360-1P, Sspon.02G0000360-2B, Sspon.02G0000360-2P, Sspon.02G0000360-3D, Sspon.02G0000470-1A, Sspon.02G0000470-1P,
Sspon.02G0000470-2B, Sspon.02G0000470-3D, Sspon.02G0000550-1A, Sspon.02G0000550-2B, Sspon.02G0000550-3C, Sspon.02G0000550-4D, Sspon.02G0000730-1A, Sspon.02G0000730-2C, Sspon.02G0000740-2C, Sspon.02G0000900-2D, Sspon.02G0001400-3D, Sspon.02G0001430-1A, Sspon.02G0001430-1P, Sspon.02G0001430-2B, Sspon.02G0001430-2P, Sspon.02G0001430-3C, Sspon.02G0001430-3P, Sspon.02G0001430-4D, Sspon.02G0001430-4P, Sspon.02G0002520-1A, Sspon.02G0002520-2C, Sspon.02G0002920-1A, Sspon.02G0003320-1A, Sspon.02G0003590-1A, Sspon.02G0003590-1P,
Sspon.02G0003820-3C, Sspon.02G0003830-1A, Sspon.02G0003830-1P, Sspon.02G0003830-2B, Sspon.02G0003830-3C, Sspon.02G0004090-1P, Sspon.02G0004140-1A, Sspon.02G0004140-2B, Sspon.02G0004140-3C, Sspon.02G0004650-1A, Sspon.02G0004650-1P, Sspon.02G0004650-2D, Sspon.02G0004840-1A, Sspon.02G0004840-2B, Sspon.02G0004840-3C, Sspon.02G0004840-4D, Sspon.02G0005100-1A, Sspon.02G0005100-1P, Sspon.02G0005100-2B, Sspon.02G0005100-2P, Sspon.02G0005880-3D, Sspon.02G0006170-1P, Sspon.02G0006200-1A, Sspon.02G0006200-1P, Sspon.02G0006200-2B,
Sspon.02G0006200-2P, Sspon.02G0006200-3C, Sspon.02G0006200-4D, Sspon.02G0006290-1A, Sspon.02G0006290-2C, Sspon.02G0006300-1A, Sspon.02G0006300-2D, Sspon.02G0006310-2D, Sspon.02G0006710-1A, Sspon.02G0006710-2D, Sspon.02G0006720-1A, Sspon.02G0006720-2B, Sspon.02G0006720-3C, Sspon.02G0006720-4D, Sspon.02G0006870-1A, Sspon.02G0006870-2B, Sspon.02G0006870-3C, Sspon.02G0006890-3C, Sspon.02G0006910-1A, Sspon.02G0006910-2B, Sspon.02G0006910-3C, Sspon.02G0006910-4D, Sspon.02G0007100-1A, Sspon.02G0007100-1P, Sspon.02G0007100-2C,
Sspon.02G0007100-2P, Sspon.02G0007220-2C, Sspon.02G0007710-2B, Sspon.02G0007710-3C, Sspon.02G0007710-4D, Sspon.02G0007770-1A, Sspon.02G0007770-1P, Sspon.02G0007770-1T, Sspon.02G0007770-2B, Sspon.02G0007770-2P, Sspon.02G0007770-3C, Sspon.02G0007770-3P, Sspon.02G0007770-4D, Sspon.02G0007840-1A, Sspon.02G0007840-1T, Sspon.02G0007840-2B, Sspon.02G0007840-3C, Sspon.02G0007840-4D, Sspon.02G0008400-2B, Sspon.02G0008400-3C, Sspon.02G0008880-1A, Sspon.02G0008880-2C, Sspon.02G0008900-1A, Sspon.02G0008900-1P, Sspon.02G0008900-2B,
Sspon.02G0008900-3C, Sspon.02G0009270-1A, Sspon.02G0009270-3C, Sspon.02G0009430-1A, Sspon.02G0009430-2B, Sspon.02G0009430-3C, Sspon.02G0010320-1A, Sspon.02G0011520-1T, Sspon.02G0011560-1A, Sspon.02G0011560-2D, Sspon.02G0011740-1A, Sspon.02G0011740-2B, Sspon.02G0011740-3C, Sspon.02G0011740-4D, Sspon.02G0012170-1A, Sspon.02G0012170-1P, Sspon.02G0012170-2D, Sspon.02G0012220-1A, Sspon.02G0012220-2B, Sspon.02G0012220-3C, Sspon.02G0012220-4D, Sspon.02G0012550-1A, Sspon.02G0012550-1T, Sspon.02G0012550-2B, Sspon.02G0012830-1A,
Sspon.02G0012830-1P, Sspon.02G0012830-2C, Sspon.02G0012830-2P, Sspon.02G0012830-3D, Sspon.02G0013130-1A, Sspon.02G0013130-2B, Sspon.02G0013130-3D, Sspon.02G0013740-1A, Sspon.02G0013860-1A, Sspon.02G0013860-2B, Sspon.02G0014970-2C, Sspon.02G0015000-1A, Sspon.02G0015280-1A, Sspon.02G0015280-4D, Sspon.02G0015610-1P, Sspon.02G0015610-2B, Sspon.02G0015610-3C, Sspon.02G0015610-4D, Sspon.02G0015660-1A, Sspon.02G0015660-2B, Sspon.02G0015660-3C, Sspon.02G0015660-4D, Sspon.02G0016050-1A, Sspon.02G0016050-2B, Sspon.02G0016050-3C,
Sspon.02G0016050-4D, Sspon.02G0016360-1A, Sspon.02G0016490-1A, Sspon.02G0016490-2B, Sspon.02G0016490-3C, Sspon.02G0016490-4D, Sspon.02G0016550-1A, Sspon.02G0016550-1P, Sspon.02G0016550-2B, Sspon.02G0016550-2P, Sspon.02G0016550-3C, Sspon.02G0016550-4D, Sspon.02G0016570-1A, Sspon.02G0016570-3C, Sspon.02G0016790-1A, Sspon.02G0016790-2D, Sspon.02G0017230-1A, Sspon.02G0017290-1A, Sspon.02G0017290-2C, Sspon.02G0017310-1A, Sspon.02G0017560-1A, Sspon.02G0017560-2D, Sspon.02G0018180-1A, Sspon.02G0018180-2B, Sspon.02G0018180-3C,
Sspon.02G0018180-4D, Sspon.02G0018300-1A, Sspon.02G0018300-1P, Sspon.02G0018300-2B, Sspon.02G0018300-3C, Sspon.02G0018300-4D, Sspon.02G0018310-2B, Sspon.02G0018310-4D, Sspon.02G0018380-1A, Sspon.02G0018380-2B, Sspon.02G0018380-3C, Sspon.02G0018380-4D, Sspon.02G0018540-1A, Sspon.02G0018540-2B, Sspon.02G0018540-3C, Sspon.02G0018560-1A, Sspon.02G0018560-2B, Sspon.02G0018560-3C, Sspon.02G0018560-4D, Sspon.02G0018840-1A, Sspon.02G0018840-4D, Sspon.02G0018960-3D, Sspon.02G0019210-2B, Sspon.02G0019210-3C, Sspon.02G0019470-1A,
Sspon.02G0019470-2B, Sspon.02G0019910-1A, Sspon.02G0020680-1A, Sspon.02G0020680-1P, Sspon.02G0020680-2B, Sspon.02G0020680-3C, Sspon.02G0020680-4D, Sspon.02G0020690-1A, Sspon.02G0020690-1T, Sspon.02G0020690-2B, Sspon.02G0020690-3C, Sspon.02G0020690-4D, Sspon.02G0020850-1A, Sspon.02G0020850-2B, Sspon.02G0020850-3C, Sspon.02G0020850-4D, Sspon.02G0021420-1A, Sspon.02G0022000-1A, Sspon.02G0022180-1A, Sspon.02G0022180-2B, Sspon.02G0022180-3C, Sspon.02G0022180-4D, Sspon.02G0022220-1A, Sspon.02G0022220-1P, Sspon.02G0022220-2B,
Sspon.02G0022220-3C, Sspon.02G0022220-4D, Sspon.02G0023560-1A, Sspon.02G0023560-2B, Sspon.02G0023560-3D, Sspon.02G0023720-1A, Sspon.02G0023720-2B, Sspon.02G0023720-3C, Sspon.02G0023720-4D, Sspon.02G0024080-1A, Sspon.02G0024080-2B, Sspon.02G0024240-1A, Sspon.02G0024240-1P, Sspon.02G0024240-2B, Sspon.02G0024240-3C, Sspon.02G0024480-1A, Sspon.02G0024490-1A, Sspon.02G0024490-2D, Sspon.02G0024620-1A, Sspon.02G0024650-1A, Sspon.02G0024650-2B, Sspon.02G0024670-2B, Sspon.02G0024680-1A, Sspon.02G0024720-1A, Sspon.02G0024740-1A,
Sspon.02G0025200-1A, Sspon.02G0025200-3D, Sspon.02G0025720-1A, Sspon.02G0025720-2B, Sspon.02G0025720-3D, Sspon.02G0025770-3C, Sspon.02G0025780-1A, Sspon.02G0025780-2B, Sspon.02G0025780-3C, Sspon.02G0025790-1A, Sspon.02G0025800-1A, Sspon.02G0026070-1A, Sspon.02G0026070-2B, Sspon.02G0026070-3D, Sspon.02G0026080-1A, Sspon.02G0026080-2B, Sspon.02G0026080-3C, Sspon.02G0026080-4D, Sspon.02G0027150-1A, Sspon.02G0027150-1T, Sspon.02G0027150-2B, Sspon.02G0027150-4D, Sspon.02G0028640-1A, Sspon.02G0028640-2B, Sspon.02G0028640-3C,
Sspon.02G0028640-4D, Sspon.02G0028690-1A, Sspon.02G0028840-1A, Sspon.02G0028840-2B, Sspon.02G0028840-4D, Sspon.02G0029210-1A, Sspon.02G0029210-2B, Sspon.02G0029210-3C, Sspon.02G0029210-4D, Sspon.02G0029270-1A, Sspon.02G0029270-2C, Sspon.02G0029960-1A, Sspon.02G0030120-1A, Sspon.02G0030120-2B, Sspon.02G0030120-3D, Sspon.02G0030650-1A, Sspon.02G0030650-1P, Sspon.02G0030650-3C, Sspon.02G0030800-1A, Sspon.02G0030840-1A, Sspon.02G0030950-1A, Sspon.02G0030950-2B, Sspon.02G0030950-3C, Sspon.02G0030950-4D, Sspon.02G0031170-1T,
Sspon.02G0031170-2C, Sspon.02G0031180-2C, Sspon.02G0031410-1A, Sspon.02G0031420-1A, Sspon.02G0031430-1A, Sspon.02G0031630-1A, Sspon.02G0031630-1T, Sspon.02G0031630-2B, Sspon.02G0031630-4D, Sspon.02G0031650-2C, Sspon.02G0032280-3C, Sspon.02G0032280-4D, Sspon.02G0032660-1A, Sspon.02G0032660-2B, Sspon.02G0032710-1A, Sspon.02G0033090-1B, Sspon.02G0033090-2C, Sspon.02G0033090-3D, Sspon.02G0033620-1B, Sspon.02G0033620-2C, Sspon.02G0033710-1B, Sspon.02G0033710-1T, Sspon.02G0033710-2C, Sspon.02G0034550-1B, Sspon.02G0034550-2C,
Sspon.02G0034550-3D, Sspon.02G0034660-1B, Sspon.02G0034660-2C, Sspon.02G0034670-1B, Sspon.02G0034670-2C, Sspon.02G0034680-1B, Sspon.02G0034680-1T, Sspon.02G0034680-2D, Sspon.02G0034690-1B, Sspon.02G0034690-2D, Sspon.02G0034810-1B, Sspon.02G0035240-1P, Sspon.02G0035380-2C, Sspon.02G0035480-1B, Sspon.02G0035500-1B, Sspon.02G0035500-1P, Sspon.02G0035500-2C, Sspon.02G0035680-1B, Sspon.02G0035680-2C, Sspon.02G0037070-1B, Sspon.02G0037220-1B, Sspon.02G0037220-2D, Sspon.02G0037260-1B, Sspon.02G0037280-2C, Sspon.02G0037890-1B,
Sspon.02G0037890-2C, Sspon.02G0037890-3D, Sspon.02G0038090-1B, Sspon.02G0038090-2D, Sspon.02G0038760-1B, Sspon.02G0038800-1B, Sspon.02G0039210-2C, Sspon.02G0039660-1B, Sspon.02G0039680-1B, Sspon.02G0039680-2C, Sspon.02G0041030-1B, Sspon.02G0041050-1B, Sspon.02G0041170-1B, Sspon.02G0041170-2C, Sspon.02G0041170-3D, Sspon.02G0041310-1B, Sspon.02G0041420-1B, Sspon.02G0041470-2C, Sspon.02G0041750-1B, Sspon.02G0041750-2D, Sspon.02G0041770-1B, Sspon.02G0041770-2D, Sspon.02G0041780-1B, Sspon.02G0042100-1B, Sspon.02G0042100-1P,
Sspon.02G0042100-3D, Sspon.02G0042500-1B, Sspon.02G0042730-1B, Sspon.02G0042730-2D, Sspon.02G0042790-1B, Sspon.02G0042790-2D, Sspon.02G0042800-1B, Sspon.02G0042800-2D, Sspon.02G0042820-1B, Sspon.02G0042820-2D, Sspon.02G0044960-1B, Sspon.02G0044960-2D, Sspon.02G0045490-1B, Sspon.02G0045490-2C, Sspon.02G0045490-3D, Sspon.02G0045800-1B, Sspon.02G0045800-3D, Sspon.02G0046370-1C, Sspon.02G0046370-2D, Sspon.02G0046590-1C, Sspon.02G0046590-1P, Sspon.02G0046590-2D, Sspon.02G0047070-1P, Sspon.02G0047070-2D, Sspon.02G0047770-2D,
Sspon.02G0048570-1C, Sspon.02G0048570-2D, Sspon.02G0049580-1C, Sspon.02G0049580-1T, Sspon.02G0049580-2D, Sspon.02G0051520-1C, Sspon.02G0051520-2D, Sspon.02G0051530-1C, Sspon.02G0052620-1C, Sspon.02G0052940-2D, Sspon.02G0054370-1C, Sspon.02G0056050-1D, Sspon.02G0057610-1D, Sspon.02G0058460-1D, Sspon.02G0058630-1D, Sspon.03G0000130-1A, Sspon.03G0000130-2C, Sspon.03G0000140-1A, Sspon.03G0000140-2C, Sspon.03G0000150-2C, Sspon.03G0000380-1A, Sspon.03G0000380-1P, Sspon.03G0000380-2D, Sspon.03G0000470-1T, Sspon.03G0000870-1A,
Sspon.03G0000870-2C, Sspon.03G0000870-3D, Sspon.03G0001020-2B, Sspon.03G0001020-3C, Sspon.03G0001440-1A, Sspon.03G0001540-2D, Sspon.03G0001550-3C, Sspon.03G0001550-4D, Sspon.03G0001610-1A, Sspon.03G0001610-3C, Sspon.03G0001610-4D, Sspon.03G0001650-1A, Sspon.03G0001650-1T, Sspon.03G0001650-2B, Sspon.03G0001650-4D, Sspon.03G0001910-1A, Sspon.03G0001910-1P, Sspon.03G0002080-1A, Sspon.03G0002800-1A, Sspon.03G0002800-2C, Sspon.03G0002800-3D, Sspon.03G0003400-1A, Sspon.03G0003400-2B, Sspon.03G0003400-3D, Sspon.03G0003630-1A,
Sspon.03G0003630-2B, Sspon.03G0003630-3C, Sspon.03G0003690-1A, Sspon.03G0003690-2C, Sspon.03G0003700-1A, Sspon.03G0003760-4D, Sspon.03G0003820-1P, Sspon.03G0003850-1A, Sspon.03G0004660-1A, Sspon.03G0005130-1A, Sspon.03G0005130-2C, Sspon.03G0005260-1A, Sspon.03G0005350-1A, Sspon.03G0005870-1A, Sspon.03G0005870-2C, Sspon.03G0005890-1A, Sspon.03G0005890-2B, Sspon.03G0006080-1A, Sspon.03G0006080-2B, Sspon.03G0006080-3C, Sspon.03G0006080-4D, Sspon.03G0006560-1A, Sspon.03G0006560-2B, Sspon.03G0006630-1A, Sspon.03G0006630-1P,
Sspon.03G0006630-2B, Sspon.03G0006630-2P, Sspon.03G0006630-3D, Sspon.03G0006740-1A, Sspon.03G0006910-2D, Sspon.03G0007230-1A, Sspon.03G0007230-1P, Sspon.03G0007230-2B, Sspon.03G0007230-2P, Sspon.03G0007230-3D, Sspon.03G0007230-3P, Sspon.03G0007480-1A, Sspon.03G0007480-1P, Sspon.03G0007480-2B, Sspon.03G0007480-3D, Sspon.03G0007630-1A, Sspon.03G0007630-1T, Sspon.03G0007630-2B, Sspon.03G0007630-3D, Sspon.03G0007960-1A, Sspon.03G0007960-3D, Sspon.03G0008220-2C, Sspon.03G0008230-2B, Sspon.03G0008230-3C, Sspon.03G0008230-4D,
Sspon.03G0008570-1A, Sspon.03G0008570-1P, Sspon.03G0008630-1A, Sspon.03G0009100-2B, Sspon.03G0009180-1A, Sspon.03G0009180-2B, Sspon.03G0009300-2C, Sspon.03G0009300-3D, Sspon.03G0009310-1A, Sspon.03G0009320-2C, Sspon.03G0009550-1A, Sspon.03G0009550-2C, Sspon.03G0009560-1A, Sspon.03G0009560-1P, Sspon.03G0009560-2B, Sspon.03G0009560-2P, Sspon.03G0009560-3C, Sspon.03G0009560-4D, Sspon.03G0009970-1A, Sspon.03G0009970-2B, Sspon.03G0009970-3C, Sspon.03G0009980-1P, Sspon.03G0009980-2B, Sspon.03G0010350-1A, Sspon.03G0010350-2B,
Sspon.03G0010600-1P, Sspon.03G0010600-2B, Sspon.03G0010740-1P, Sspon.03G0010740-2P, Sspon.03G0010740-3P, Sspon.03G0010910-1A, Sspon.03G0010910-2B, Sspon.03G0010910-3C, Sspon.03G0010910-4D, Sspon.03G0011050-1A, Sspon.03G0011050-2B, Sspon.03G0011050-3C, Sspon.03G0011050-4D, Sspon.03G0011390-1A, Sspon.03G0011390-2C, Sspon.03G0011910-1A, Sspon.03G0011910-2B, Sspon.03G0011910-3C, Sspon.03G0011910-4D, Sspon.03G0011960-1A, Sspon.03G0011960-2B, Sspon.03G0011960-3C, Sspon.03G0011960-4D, Sspon.03G0012300-2B, Sspon.03G0012400-1A,
Sspon.03G0012400-2B, Sspon.03G0012400-3C, Sspon.03G0012530-2B, Sspon.03G0012580-1A, Sspon.03G0012580-2B, Sspon.03G0012580-3C, Sspon.03G0012650-1A, Sspon.03G0012650-1P, Sspon.03G0012650-2C, Sspon.03G0012750-1A, Sspon.03G0012750-1P, Sspon.03G0012750-2B, Sspon.03G0012750-3C, Sspon.03G0012930-1A, Sspon.03G0013280-1A, Sspon.03G0013280-2B, Sspon.03G0013290-1A, Sspon.03G0013290-2B, Sspon.03G0013560-1A, Sspon.03G0013560-1T, Sspon.03G0013560-2B, Sspon.03G0013630-1A, Sspon.03G0013670-1A, Sspon.03G0013670-2B, Sspon.03G0013670-3C,
Sspon.03G0013730-1A, Sspon.03G0013730-2B, Sspon.03G0013730-3C, Sspon.03G0013960-1A, Sspon.03G0013960-2B, Sspon.03G0014170-1A, Sspon.03G0014190-1A, Sspon.03G0014190-2B, Sspon.03G0014190-3C, Sspon.03G0014230-1A, Sspon.03G0014470-1A, Sspon.03G0014470-1P, Sspon.03G0014470-2B, Sspon.03G0014470-3C, Sspon.03G0014470-4D, Sspon.03G0014530-1A, Sspon.03G0014530-2B, Sspon.03G0014830-1A, Sspon.03G0014890-1A, Sspon.03G0015060-1A, Sspon.03G0015060-1P, Sspon.03G0015060-2B, Sspon.03G0015060-3C, Sspon.03G0015070-1A, Sspon.03G0015070-2B,
Sspon.03G0015070-3C, Sspon.03G0015120-1A, Sspon.03G0015120-2B, Sspon.03G0015380-1A, Sspon.03G0015380-2B, Sspon.03G0015380-3C, Sspon.03G0015710-1A, Sspon.03G0015710-3C, Sspon.03G0015710-4D, Sspon.03G0015730-1A, Sspon.03G0015730-2B, Sspon.03G0015730-3C, Sspon.03G0015870-1A, Sspon.03G0015870-1P, Sspon.03G0015870-2B, Sspon.03G0015870-2P, Sspon.03G0015870-3C, Sspon.03G0015870-3P, Sspon.03G0015870-4D, Sspon.03G0015870-4P, Sspon.03G0015890-1A, Sspon.03G0015890-2B, Sspon.03G0015890-3C, Sspon.03G0017320-1A, Sspon.03G0017320-1T,
Sspon.03G0017320-3C, Sspon.03G0017320-4D, Sspon.03G0017580-1A, Sspon.03G0017580-2B, Sspon.03G0017590-1A, Sspon.03G0017590-1P, Sspon.03G0017590-1T, Sspon.03G0017590-2C, Sspon.03G0017590-3D, Sspon.03G0017660-1A, Sspon.03G0017660-2B, Sspon.03G0017660-3C, Sspon.03G0017660-4D, Sspon.03G0018200-1A, Sspon.03G0018200-2C, Sspon.03G0018200-3D, Sspon.03G0018360-1A, Sspon.03G0018360-2C, Sspon.03G0018360-3D, Sspon.03G0018750-1A, Sspon.03G0018750-1P, Sspon.03G0018750-2B, Sspon.03G0018750-3C, Sspon.03G0018890-3D, Sspon.03G0019920-1A,
Sspon.03G0020710-2B, Sspon.03G0021010-1A, Sspon.03G0021010-2B, Sspon.03G0021010-3C, Sspon.03G0021390-1A, Sspon.03G0021500-2D, Sspon.03G0021790-1A, Sspon.03G0021790-1P, Sspon.03G0021790-2B, Sspon.03G0021790-3C, Sspon.03G0021790-4D, Sspon.03G0021850-1P, Sspon.03G0021880-4D, Sspon.03G0022650-1A, Sspon.03G0022650-1P, Sspon.03G0022650-2C, Sspon.03G0022650-3D, Sspon.03G0023180-1A, Sspon.03G0023180-2B, Sspon.03G0023400-1A, Sspon.03G0023400-2C, Sspon.03G0023400-3D, Sspon.03G0023420-1A, Sspon.03G0023420-2B, Sspon.03G0023420-3C,
Sspon.03G0023570-1A, Sspon.03G0023570-2B, Sspon.03G0023570-4D, Sspon.03G0023610-1A, Sspon.03G0023610-1P, Sspon.03G0023610-2B, Sspon.03G0023610-3C, Sspon.03G0023610-4D, Sspon.03G0023620-1A, Sspon.03G0023620-2B, Sspon.03G0023620-3C, Sspon.03G0023620-4D, Sspon.03G0023630-3C, Sspon.03G0023660-1A, Sspon.03G0023660-1P, Sspon.03G0023660-2B, Sspon.03G0023660-3C, Sspon.03G0023660-4D, Sspon.03G0024410-2B, Sspon.03G0024410-3C, Sspon.03G0024410-4D, Sspon.03G0024570-3D, Sspon.03G0025290-1A, Sspon.03G0025290-2C, Sspon.03G0025290-3D,
Sspon.03G0025340-1A, Sspon.03G0025340-2D, Sspon.03G0025600-2D, Sspon.03G0026830-1B, Sspon.03G0026830-2C, Sspon.03G0026830-3D, Sspon.03G0027240-1B, Sspon.03G0027650-1B, Sspon.03G0027650-2C, Sspon.03G0028200-1B, Sspon.03G0028200-2C, Sspon.03G0028200-3D, Sspon.03G0029040-1B, Sspon.03G0029040-1P, Sspon.03G0029040-2C, Sspon.03G0029040-3D, Sspon.03G0029360-1B, Sspon.03G0029360-2D, Sspon.03G0029710-2C, Sspon.03G0029720-1B, Sspon.03G0029720-1P, Sspon.03G0029720-2C, Sspon.03G0029750-1B, Sspon.03G0030000-1B, Sspon.03G0030000-2C,
Sspon.03G0030000-2P, Sspon.03G0030000-3P, Sspon.03G0030510-1B, Sspon.03G0030830-1B, Sspon.03G0030830-2C, Sspon.03G0030830-3D, Sspon.03G0030860-2C, Sspon.03G0031250-2D, Sspon.03G0031470-1B, Sspon.03G0031470-2C, Sspon.03G0031470-3D, Sspon.03G0032370-1B, Sspon.03G0032370-1P, Sspon.03G0032370-1T, Sspon.03G0032370-2C, Sspon.03G0032370-3D, Sspon.03G0032460-1B, Sspon.03G0032460-2C, Sspon.03G0032460-3D, Sspon.03G0032870-1B, Sspon.03G0032870-1P, Sspon.03G0032870-2C, Sspon.03G0033270-1B, Sspon.03G0033730-1B, Sspon.03G0033960-1B,
Sspon.03G0034250-1B, Sspon.03G0034250-2C, Sspon.03G0035030-1B, Sspon.03G0035790-1B, Sspon.03G0036120-1B, Sspon.03G0036130-1B, Sspon.03G0036270-1B, Sspon.03G0036270-2C, Sspon.03G0036430-1B, Sspon.03G0036490-1B, Sspon.03G0036490-1P, Sspon.03G0036490-2D, Sspon.03G0036490-2P, Sspon.03G0036690-1B, Sspon.03G0036690-2C, Sspon.03G0037440-1B, Sspon.03G0037440-2D, Sspon.03G0039520-1C, Sspon.03G0039560-1C, Sspon.03G0039750-1C, Sspon.03G0039750-1P, Sspon.03G0039750-2D, Sspon.03G0039980-1C, Sspon.03G0039980-2D, Sspon.03G0040080-1C,
Sspon.03G0040090-1C, Sspon.03G0040090-2D, Sspon.03G0040120-1C, Sspon.03G0040120-1P, Sspon.03G0040780-1C, Sspon.03G0040780-1P, Sspon.03G0040830-2D, Sspon.03G0040860-1C, Sspon.03G0040870-1C, Sspon.03G0041430-1C, Sspon.03G0041430-2D, Sspon.03G0041460-2D, Sspon.03G0041810-1C, Sspon.03G0041810-1P, Sspon.03G0041810-2D, Sspon.03G0042180-1C, Sspon.03G0042300-1C, Sspon.03G0044390-1C, Sspon.03G0044450-1C, Sspon.03G0044450-2D, Sspon.03G0044930-1D, Sspon.03G0045840-1D, Sspon.03G0045950-1D, Sspon.04G0000340-1P, Sspon.04G0000340-2C,
Sspon.04G0000340-3D, Sspon.04G0000780-1A, Sspon.04G0000780-1P, Sspon.04G0000780-2B, Sspon.04G0000800-1A, Sspon.04G0000810-2D, Sspon.04G0001030-2C, Sspon.04G0001030-3D, Sspon.04G0001200-1A, Sspon.04G0001440-1A, Sspon.04G0001440-2B, Sspon.04G0001440-3C, Sspon.04G0001440-4D, Sspon.04G0001580-1A, Sspon.04G0001580-2D, Sspon.04G0001770-1A, Sspon.04G0002540-1A, Sspon.04G0002540-1P, Sspon.04G0002540-2B, Sspon.04G0002540-2P, Sspon.04G0002540-3C, Sspon.04G0002540-3P, Sspon.04G0002540-4P, Sspon.04G0003610-1A, Sspon.04G0003610-2B,
Sspon.04G0004390-1A, Sspon.04G0004390-2D, Sspon.04G0004800-1A, Sspon.04G0004800-2B, Sspon.04G0004800-3C, Sspon.04G0004800-4D, Sspon.04G0005010-1A, Sspon.04G0005010-4D, Sspon.04G0005500-1A, Sspon.04G0005500-3D, Sspon.04G0005590-1A, Sspon.04G0005590-4D, Sspon.04G0005800-1A, Sspon.04G0005800-2C, Sspon.04G0006060-1A, Sspon.04G0006060-2B, Sspon.04G0006060-3C, Sspon.04G0006070-1A, Sspon.04G0006070-1P, Sspon.04G0006070-1T, Sspon.04G0006070-2B, Sspon.04G0006070-2P, Sspon.04G0006070-3C, Sspon.04G0006070-3P, Sspon.04G0006070-4D,
Sspon.04G0006070-4P, Sspon.04G0006240-1A, Sspon.04G0006240-2B, Sspon.04G0006240-3C, Sspon.04G0006750-1A, Sspon.04G0006750-3C, Sspon.04G0006750-4D, Sspon.04G0006980-1A, Sspon.04G0006980-1P, Sspon.04G0006980-2B, Sspon.04G0006980-3C, Sspon.04G0006980-4D, Sspon.04G0007260-1A, Sspon.04G0007260-2P, Sspon.04G0007260-3C, Sspon.04G0007470-1A, Sspon.04G0007470-2C, Sspon.04G0008090-1A, Sspon.04G0008090-1P, Sspon.04G0008090-1T, Sspon.04G0008090-2B, Sspon.04G0008090-3C, Sspon.04G0008090-4D, Sspon.04G0008330-1A, Sspon.04G0008330-2C,
Sspon.04G0008380-3D, Sspon.04G0008620-4D, Sspon.04G0009060-1A, Sspon.04G0009060-1P, Sspon.04G0009060-2B, Sspon.04G0009170-2D, Sspon.04G0009400-1A, Sspon.04G0009400-2B, Sspon.04G0009400-3C, Sspon.04G0009400-4D, Sspon.04G0009450-1A, Sspon.04G0009450-2B, Sspon.04G0009450-3C, Sspon.04G0009450-4D, Sspon.04G0009850-1A, Sspon.04G0009850-3D, Sspon.04G0009860-3D, Sspon.04G0010080-1A, Sspon.04G0010080-2B, Sspon.04G0010080-3C, Sspon.04G0010080-4D, Sspon.04G0010500-1A, Sspon.04G0010500-1P, Sspon.04G0010500-2B, Sspon.04G0010500-2P,
Sspon.04G0010500-3C, Sspon.04G0010500-3P, Sspon.04G0010500-4D, Sspon.04G0010500-4P, Sspon.04G0011080-1A, Sspon.04G0011080-2B, Sspon.04G0011080-3D, Sspon.04G0011160-1A, Sspon.04G0011160-2B, Sspon.04G0011160-3C, Sspon.04G0011510-1P, Sspon.04G0011510-2B, Sspon.04G0011510-3C, Sspon.04G0011510-4D, Sspon.04G0011640-1A, Sspon.04G0011640-2C, Sspon.04G0011640-3D, Sspon.04G0011650-1A, Sspon.04G0011650-2C, Sspon.04G0012370-1A, Sspon.04G0012370-2B, Sspon.04G0012370-3C, Sspon.04G0012370-4D, Sspon.04G0012850-1A, Sspon.04G0012850-2B,
Sspon.04G0012860-1A, Sspon.04G0012860-2B, Sspon.04G0013250-2B, Sspon.04G0013270-1A, Sspon.04G0013570-1A, Sspon.04G0013570-2B, Sspon.04G0013570-3D, Sspon.04G0014050-1A, Sspon.04G0014050-2B, Sspon.04G0014050-3C, Sspon.04G0014050-4D, Sspon.04G0014140-1A, Sspon.04G0014140-2B, Sspon.04G0014140-3C, Sspon.04G0014400-1A, Sspon.04G0014400-1T, Sspon.04G0014400-2C, Sspon.04G0014400-3D, Sspon.04G0014470-1A, Sspon.04G0014470-1P, Sspon.04G0014470-2B, Sspon.04G0014470-3C, Sspon.04G0014470-4D, Sspon.04G0014480-3D, Sspon.04G0014490-1A,
Sspon.04G0014490-2B, Sspon.04G0014560-1A, Sspon.04G0014560-1P, Sspon.04G0014560-2C, Sspon.04G0014820-2C, Sspon.04G0014820-2P, Sspon.04G0014820-3P, Sspon.04G0014900-1A, Sspon.04G0014900-2B, Sspon.04G0014900-3C, Sspon.04G0014900-4D, Sspon.04G0015010-1A, Sspon.04G0015010-1P, Sspon.04G0015010-1T, Sspon.04G0015010-3D, Sspon.04G0016130-1A, Sspon.04G0016130-2B, Sspon.04G0016130-3D, Sspon.04G0016230-2C, Sspon.04G0016270-1A, Sspon.04G0016270-2C, Sspon.04G0016270-3D, Sspon.04G0016580-2B, Sspon.04G0016580-3C, Sspon.04G0016790-1A,
Sspon.04G0016790-2B, Sspon.04G0016790-3D, Sspon.04G0016800-1P, Sspon.04G0016920-2B, Sspon.04G0016920-3C, Sspon.04G0016920-4D, Sspon.04G0016920-5P, Sspon.04G0017000-1A, Sspon.04G0017000-1P, Sspon.04G0017000-2C, Sspon.04G0017200-1A, Sspon.04G0017200-1P, Sspon.04G0017200-2B, Sspon.04G0017200-2P, Sspon.04G0017200-3C, Sspon.04G0017220-1A, Sspon.04G0017220-2B, Sspon.04G0017220-3D, Sspon.04G0017790-1A, Sspon.04G0017790-1P, Sspon.04G0017790-2B, Sspon.04G0017790-2P, Sspon.04G0017790-3C, Sspon.04G0018000-1P, Sspon.04G0018000-2P,
Sspon.04G0018010-1P, Sspon.04G0018030-3C, Sspon.04G0018080-1T, Sspon.04G0018080-2D, Sspon.04G0018110-1A, Sspon.04G0018120-1A, Sspon.04G0018150-1A, Sspon.04G0018150-1P, Sspon.04G0018150-2B, Sspon.04G0018150-3C, Sspon.04G0018160-4D, Sspon.04G0018170-2C, Sspon.04G0018170-3D, Sspon.04G0018180-1A, Sspon.04G0018190-2B, Sspon.04G0018190-3C, Sspon.04G0018250-1A, Sspon.04G0018250-2C, Sspon.04G0018380-1A, Sspon.04G0018380-1P, Sspon.04G0018380-2C, Sspon.04G0018380-3D, Sspon.04G0018440-2B, Sspon.04G0018870-1A, Sspon.04G0018870-1P,
Sspon.04G0018870-2P, Sspon.04G0018870-3C, Sspon.04G0018870-3P, Sspon.04G0018870-4D, Sspon.04G0019110-1A, Sspon.04G0019110-2C, Sspon.04G0019130-2C, Sspon.04G0019190-1A, Sspon.04G0019190-2C, Sspon.04G0019450-1A, Sspon.04G0019450-2D, Sspon.04G0019830-1A, Sspon.04G0019830-2B, Sspon.04G0019830-3C, Sspon.04G0019830-4D, Sspon.04G0020150-1A, Sspon.04G0020150-2B, Sspon.04G0020150-4D, Sspon.04G0020520-1A, Sspon.04G0020520-3C, Sspon.04G0020520-4D, Sspon.04G0020570-1A, Sspon.04G0020570-2B, Sspon.04G0020830-1A, Sspon.04G0020830-4D,
Sspon.04G0021440-1B, Sspon.04G0021740-1B, Sspon.04G0021740-2D, Sspon.04G0021810-1B, Sspon.04G0021940-1B, Sspon.04G0021940-2C, Sspon.04G0022320-1B, Sspon.04G0022320-2D, Sspon.04G0022810-1B, Sspon.04G0022810-2C, Sspon.04G0022810-3D, Sspon.04G0023460-1B, Sspon.04G0023460-2C, Sspon.04G0023460-3D, Sspon.04G0023680-1B, Sspon.04G0023680-2D, Sspon.04G0023770-1B, Sspon.04G0023770-2C, Sspon.04G0024250-1B, Sspon.04G0024250-1P, Sspon.04G0024250-1T, Sspon.04G0024250-2C, Sspon.04G0024250-2P, Sspon.04G0024250-3D, Sspon.04G0024430-1B,
Sspon.04G0024460-1B, Sspon.04G0024460-1P, Sspon.04G0024460-2C, Sspon.04G0024460-3D, Sspon.04G0024860-1B, Sspon.04G0024860-1P, Sspon.04G0024860-2C, Sspon.04G0024860-3D, Sspon.04G0025410-1B, Sspon.04G0025410-1P, Sspon.04G0025410-2C, Sspon.04G0025620-1B, Sspon.04G0025670-1B, Sspon.04G0026180-1B, Sspon.04G0026180-2D, Sspon.04G0026300-1B, Sspon.04G0026520-1P, Sspon.04G0026520-1T, Sspon.04G0027480-1B, Sspon.04G0027480-1P, Sspon.04G0027480-2C, Sspon.04G0027480-3D, Sspon.04G0027550-1B, Sspon.04G0028880-1B, Sspon.04G0029000-2C,
Sspon.04G0029790-1B, Sspon.04G0029790-2C, Sspon.04G0029850-3D, Sspon.04G0029860-1B, Sspon.04G0029860-2C, Sspon.04G0030560-1C, Sspon.04G0030560-1P, Sspon.04G0030560-2P, Sspon.04G0030570-1C, Sspon.04G0030570-1P, Sspon.04G0030570-2D, Sspon.04G0030710-1P, Sspon.04G0030990-1C, Sspon.04G0030990-2D, Sspon.04G0031010-1C, Sspon.04G0031010-1P, Sspon.04G0031010-2D, Sspon.04G0033580-1C, Sspon.04G0033580-2D, Sspon.04G0034040-1P, Sspon.04G0034100-1C, Sspon.04G0034100-2D, Sspon.04G0034120-1C, Sspon.04G0034320-1C, Sspon.04G0034320-2D,
Sspon.04G0034620-1C, Sspon.04G0034710-2D, Sspon.04G0034980-1D, Sspon.04G0034980-1P, Sspon.04G0034980-2P, Sspon.04G0037550-1D, Sspon.04G0037570-1D, Sspon.05G0000200-1A, Sspon.05G0000200-2C, Sspon.05G0000370-1A, Sspon.05G0000370-3D, Sspon.05G0000410-1A, Sspon.05G0000410-2D, Sspon.05G0001220-2D, Sspon.05G0001750-1A, Sspon.05G0001750-2D, Sspon.05G0001930-1P, Sspon.05G0001960-1A, Sspon.05G0001960-2B, Sspon.05G0002110-1A, Sspon.05G0002110-2B, Sspon.05G0002110-3D, Sspon.05G0002130-2D, Sspon.05G0002310-1A, Sspon.05G0002310-2B,
Sspon.05G0002310-4D, Sspon.05G0002820-1A, Sspon.05G0002820-2B, Sspon.05G0002820-3D, Sspon.05G0003390-2D, Sspon.05G0003540-1A, Sspon.05G0003560-1A, Sspon.05G0003560-1P, Sspon.05G0003560-3C, Sspon.05G0003570-1P, Sspon.05G0003570-2C, Sspon.05G0003570-3D, Sspon.05G0003580-1P, Sspon.05G0003580-2C, Sspon.05G0003580-3D, Sspon.05G0003600-2D, Sspon.05G0003620-1A, Sspon.05G0003620-3C, Sspon.05G0003620-4D, Sspon.05G0003630-1P, Sspon.05G0003640-2D, Sspon.05G0003930-1A, Sspon.05G0003930-1P, Sspon.05G0003930-2B, Sspon.05G0003930-3C

MapMan bin: Protein modification
Identifier: 18
Child terms with annotated genes: Protein modification > glycosylation (236); Protein modification > methylation (14); Protein modification > targeting peptide maturation (130); Protein modification > cysteine disulfide formation (52); Protein modification > protein folding (158); Protein modification > acetylation (30); Protein modification > lipidation (93); Protein modification > phosphorylation (2761); Protein modification > ADP-ribosylation (12); Protein modification > tyrosine sulfation (6); Protein modification > S-nitrosylation (9); Protein modification > S-glutathionylation (49); Protein modification > hydroxylation (19)
